A KEGG organism pathway
Organism: Klebsiella oxytoca KONIH1 (Prokaryotes > Bacteria > Enterobacteria > Klebsiella)
Projected from a reference pathway through KEGG orthologs, so not all of it need apply to this organism.

[Reaction sequence 1]
(1) L-Glutamate => L-Glutamyl-tRNA(Glu). tRNA(Glu) + L-Glutamate + ATP <=> L-Glutamyl-tRNA(Glu) + Diphosphate + AMP (R05578, EC 6.1.1.17). Catalysed by glutamyl-tRNA synthetase: gltX (KONIH1_21005).
(2) L-Glutamyl-tRNA(Glu) => (S)-4-Amino-5-oxopentanoate. L-Glutamyl-tRNA(Glu) + NADPH + H+ <=> (S)-4-Amino-5-oxopentanoate + tRNA(Glu) + NADP+ (R04109, EC 1.2.1.70). Catalysed by glutamyl-tRNA reductase: hemA (KONIH1_17235).
(3) (S)-4-Amino-5-oxopentanoate => 5-Aminolevulinate. 5-Aminolevulinate <=> (S)-4-Amino-5-oxopentanoate (R02272, EC 5.4.3.8). Catalysed by glutamate-1-semialdehyde 2,1-aminomutase: KONIH1_05105.
(4) 5-Aminolevulinate => Porphobilinogen. 2 5-Aminolevulinate <=> Porphobilinogen + 2 H2O (R00036, EC 4.2.1.24). Catalysed by porphobilinogen synthase: KONIH1_06270.
(5) Porphobilinogen => Hydroxymethylbilane. 4 Porphobilinogen + H2O <=> Hydroxymethylbilane + 4 Ammonia (R00084, EC 2.5.1.61). Catalysed by hydroxymethylbilane synthase: hemC (KONIH1_01095).
(6) Hydroxymethylbilane => Uroporphyrinogen III. Hydroxymethylbilane <=> Uroporphyrinogen III + H2O (R03165, EC 4.2.1.75). Catalysed by uroporphyrinogen-III synthase: hemD (KONIH1_01090).
(7) Uroporphyrinogen III => Coproporphyrinogen III. Uroporphyrinogen III <=> Coproporphyrinogen III + 4 CO2 (R03197, EC 4.1.1.37). Catalysed by uroporphyrinogen decarboxylase: hemE (KONIH1_01495).
(8) Coproporphyrinogen III => Protoporphyrinogen IX. Coproporphyrinogen III + Oxygen <=> Protoporphyrinogen IX + 2 CO2 + 2 H2O (R03220, EC 1.3.3.3). Catalysed by coproporphyrinogen III oxidase: KONIH1_21175. Alternatively: Coproporphyrinogen III + 2 S-Adenosyl-L-methionine <=> Protoporphyrinogen IX + 2 CO2 + 2 L-Methionine + 2 5'-Deoxyadenosine (R06895, EC 1.3.98.3). Catalysed by oxygen-independent coproporphyrinogen III oxidase: KONIH1_00020.
(9) Protoporphyrinogen IX => Protoporphyrin. Protoporphyrinogen IX + 3 Quinone <=> Protoporphyrin + 3 Hydroquinone (R09489, EC 1.3.5.3). Catalysed by menaquinone-dependent protoporphyrinogen oxidase: hemG (KONIH1_01325).
(10) Protoporphyrin => Heme. Protoporphyrin + Fe2+ <=> Heme + 2 H+ (R00310, EC 4.98.1.1). Catalysed by protoporphyrin/coproporphyrin ferrochelatase: KONIH1_06995.

[Reaction sequence 2]
(1) Cob(II)yrinate a,c diamide => Adenosyl cobyrinate a,c diamide. 2 ATP + 2 Cob(II)yrinate a,c diamide + [Reduced NADPH---hemoprotein reductase] <=> 2 Triphosphate + 2 Adenosyl cobyrinate a,c diamide + [Oxidized NADPH---hemoprotein reductase] (R12184, EC 2.5.1.17). Catalysed by cob(I)alamin adenosyltransferase: KONIH1_05880; cob(I)alamin adenosyltransferase: KONIH1_08610, KONIH1_12175.
(2) Adenosyl cobyrinate a,c diamide => Adenosyl cobyrinate hexaamide. Adenosyl cobyrinate a,c diamide + 4 L-Glutamine + 4 ATP + 4 H2O <=> Adenosyl cobyrinate hexaamide + 4 L-Glutamate + 4 Orthophosphate + 4 ADP (R05225, EC 6.3.5.10). Catalysed by adenosylcobyric acid synthase: KONIH1_23790.
(3) Adenosyl cobyrinate hexaamide => Adenosyl cobinamide. ATP + Adenosyl cobyrinate hexaamide + (R)-1-Aminopropan-2-ol <=> ADP + Orthophosphate + Adenosyl cobinamide (R07302, EC 6.3.1.10). Catalysed by adenosylcobinamide-phosphate synthase: KONIH1_23865.
(4) Adenosyl cobinamide => Adenosyl cobinamide phosphate. Adenosyl cobinamide + ATP <=> Adenosyl cobinamide phosphate + ADP (R05221, EC 2.7.1.156). Catalysed by adenosylcobinamide kinase / adenosylcobinamide-phosphate guanylyltransferase: cobU (KONIH1_23785). Alternatively: Adenosyl cobinamide + GTP <=> Adenosyl cobinamide phosphate + GDP (R06558, EC 2.7.1.156). Catalysed by adenosylcobinamide kinase / adenosylcobinamide-phosphate guanylyltransferase: cobU.
  Alternative to steps 3-4: Adenosyl cobyrinate hexaamide => Adenosyl cobinamide phosphate. Adenosyl cobyrinate hexaamide + D-1-Aminopropan-2-ol O-phosphate + ATP <=> Adenosyl cobinamide phosphate + ADP + Orthophosphate (R06529, EC 6.3.1.10). Catalysed by adenosylcobinamide-phosphate synthase: KONIH1_23865.
(5) Adenosyl cobinamide phosphate => Adenosine-GDP-cobinamide. Adenosyl cobinamide phosphate + GTP <=> Adenosine-GDP-cobinamide + Diphosphate (R05222, EC 2.7.7.62). Catalysed by adenosylcobinamide kinase / adenosylcobinamide-phosphate guanylyltransferase: cobU.
(6) New starting compound: Dimethylbenzimidazole => N1-(5-Phospho-alpha-D-ribosyl)-5,6-dimethylbenzimidazole. Nicotinate D-ribonucleotide + Dimethylbenzimidazole <=> Nicotinate + N1-(5-Phospho-alpha-D-ribosyl)-5,6-dimethylbenzimidazole + H+ (R04148, EC 2.4.2.21). Catalysed by nicotinate-nucleotide--dimethylbenzimidazole phosphoribosyltransferase: cobT (KONIH1_23780).
(7) N1-(5-Phospho-alpha-D-ribosyl)-5,6-dimethylbenzimidazole => alpha-Ribazole. N1-(5-Phospho-alpha-D-ribosyl)-5,6-dimethylbenzimidazole + H2O <=> alpha-Ribazole + Orthophosphate (R04594, EC 3.1.3.73). Catalysed by alpha-ribazole phosphatase: KONIH1_08190.
(8) Adenosine-GDP-cobinamide + alpha-Ribazole => Cobamide coenzyme. Cobamide coenzyme + GMP <=> Adenosine-GDP-cobinamide + alpha-Ribazole (R05223, EC 2.7.8.26). Catalysed by adenosylcobinamide-GDP ribazoletransferase: cobS (KONIH1_19190).

[Reaction sequence 3]
(1) L-Glutamyl-tRNA(Glu) => (S)-4-Amino-5-oxopentanoate. Reaction R04109 (hemA), as in step 2 of reaction sequence 1.
(2) (S)-4-Amino-5-oxopentanoate => 5-Aminolevulinate. Reaction R02272 (KONIH1_05105), as in step 3 of reaction sequence 1.
(3) 5-Aminolevulinate => Porphobilinogen. Reaction R00036 (KONIH1_06270), as in step 4 of reaction sequence 1.
(4) Porphobilinogen => Hydroxymethylbilane. Reaction R00084 (hemC), as in step 5 of reaction sequence 1.
(5) Hydroxymethylbilane => Uroporphyrinogen III. Reaction R03165 (hemD), as in step 6 of reaction sequence 1.
(6) Uroporphyrinogen III => Precorrin 2. 2 S-Adenosyl-L-methionine + Uroporphyrinogen III <=> 2 S-Adenosyl-L-homocysteine + Precorrin 2 (R03194, EC 2.1.1.107). Catalysed by uroporphyrin-III C-methyltransferase / precorrin-2 dehydrogenase / sirohydrochlorin ferrochelatase: cysG (KONIH1_27095), KONIH1_23485; uroporphyrin-III C-methyltransferase: KONIH1_01085.
(7) Precorrin 2 => Sirohydrochlorin. Precorrin 2 + NAD+ <=> Sirohydrochlorin + NADH + H+ (R03947, EC 1.3.1.76). Catalysed by uroporphyrin-III C-methyltransferase / precorrin-2 dehydrogenase / sirohydrochlorin ferrochelatase: cysG, KONIH1_23485.
(8) Sirohydrochlorin => Siroheme. Siroheme + 2 H+ <=> Fe2+ + Sirohydrochlorin (R02864, EC 4.99.1.4). Catalysed by uroporphyrin-III C-methyltransferase / precorrin-2 dehydrogenase / sirohydrochlorin ferrochelatase: cysG, KONIH1_23485.

[Reaction sequence 4]
(1) Uroporphyrinogen III => Precorrin 2. Reaction R03194 (cysG, KONIH1_23485, KONIH1_01085), as in step 6 of reaction sequence 3.
(2) Precorrin 2 => Sirohydrochlorin. Reaction R03947 (cysG, KONIH1_23485), as in step 7 of reaction sequence 3.
(3) Sirohydrochlorin => Cobalt-sirohydrochlorin. Sirohydrochlorin + Cobalt ion <=> Cobalt-sirohydrochlorin + 2 H+ (R05807, EC 4.99.1.3). Catalysed by sirohydrochlorin cobaltochelatase: KONIH1_23820.
(4) Cobalt-sirohydrochlorin => Cobalt-factor III. Cobalt-sirohydrochlorin + S-Adenosyl-L-methionine <=> Cobalt-factor III + S-Adenosyl-L-homocysteine (R05808, EC 2.1.1.151). Catalysed by precorrin-2/cobalt-factor-2 C20-methyltransferase: KONIH1_23815.
(5) Cobalt-factor III => Cobalt-precorrin 4. S-Adenosyl-L-methionine + Cobalt-factor III + Reduced acceptor <=> S-Adenosyl-L-homocysteine + Cobalt-precorrin 4 + Acceptor (R11580, EC 2.1.1.272). Catalysed by precorrin-3B C17-methyltransferase / cobalt-factor III methyltransferase: cbiH (KONIH1_23830).
(6) Cobalt-precorrin 4 => Cobalt-precorrin 5A. Cobalt-precorrin 4 + S-Adenosyl-L-methionine <=> Cobalt-precorrin 5A + S-Adenosyl-L-homocysteine (R05810, EC 2.1.1.271). Catalysed by precorrin-4/cobalt-precorrin-4 C11-methyltransferase: cbiF (KONIH1_23840).
(7) Cobalt-precorrin 5A => Cobalt-precorrin 5B. Cobalt-precorrin 5A + H2O <=> Cobalt-precorrin 5B + Acetaldehyde (R07772, EC 3.7.1.12). Catalysed by cobalt-precorrin 5A hydrolase: KONIH1_23835.
(8) Cobalt-precorrin 5B => Cobalt-precorrin 6. Cobalt-precorrin 5B + S-Adenosyl-L-methionine <=> Cobalt-precorrin 6 + S-Adenosyl-L-homocysteine (R07773, EC 2.1.1.195). Catalysed by cobalt-precorrin-5B (C1)-methyltransferase: cbiD (KONIH1_23855).
(9) Cobalt-precorrin 6 => Cobalt-dihydro-precorrin 6. Cobalt-precorrin 6 + NADH + H+ <=> Cobalt-dihydro-precorrin 6 + NAD+ (R05812, EC 1.3.1.106). Catalysed by precorrin-6A/cobalt-precorrin-6A reductase: KONIH1_23825.
(10) Cobalt-dihydro-precorrin 6 => Cobalt-precorrin 7. Cobalt-dihydro-precorrin 6 + S-Adenosyl-L-methionine <=> Cobalt-precorrin 7 + S-Adenosyl-L-homocysteine + CO2 (R07774, EC 2.1.1.196). Catalysed by cobalt-precorrin-6B (C15)-methyltransferase: KONIH1_23845.
(11) Cobalt-precorrin 7 => Cobalt-precorrin 8. Cobalt-precorrin 7 + S-Adenosyl-L-methionine <=> Cobalt-precorrin 8 + S-Adenosyl-L-homocysteine (R07775, EC 2.1.1.289). Catalysed by cobalt-precorrin-7 (C5)-methyltransferase: KONIH1_23850.
(12) Cobalt-precorrin 8 <=> Cobyrinate (R05814, EC 5.4.99.60). Catalysed by precorrin-8X/cobalt-precorrin-8 methylmutase: cbiC (KONIH1_23860).
(13) Cobyrinate => Cob(II)yrinate a,c diamide. Cobyrinate + 2 L-Glutamine + 2 ATP + 2 H2O <=> Cob(II)yrinate a,c diamide + 2 L-Glutamate + 2 ADP + 2 Orthophosphate (R05815, EC 6.3.5.11). Catalysed by cobyrinic acid a,c-diamide synthase: KONIH1_23870.

[Reaction sequence 5 (genes listed for only part of it)]
(1) Uroporphyrinogen III => Precorrin 2. Reaction R03194 (cysG, KONIH1_23485, KONIH1_01085), as in step 6 of reaction sequence 3.
(2) Precorrin 2 => Precorrin 3A. S-Adenosyl-L-methionine + Precorrin 2 <=> S-Adenosyl-L-homocysteine + Precorrin 3A + H+ (R03948, EC 2.1.1.130). Catalysed by precorrin-2/cobalt-factor-2 C20-methyltransferase: KONIH1_23815.
(3) Precorrin 3A => Precorrin 3B. Reaction R05217. No gene is listed for this step.
(4) Precorrin 3B => Precorrin 4. S-Adenosyl-L-methionine + Precorrin 3B <=> S-Adenosyl-L-homocysteine + Precorrin 4 (R05180, EC 2.1.1.131). Catalysed by precorrin-3B C17-methyltransferase / cobalt-factor III methyltransferase: cbiH.
(5) Precorrin 4 => Precorrin 5. S-Adenosyl-L-methionine + Precorrin 4 <=> S-Adenosyl-L-homocysteine + Precorrin 5 (R05181, EC 2.1.1.133). Catalysed by precorrin-4/cobalt-precorrin-4 C11-methyltransferase: cbiF.
(6) Precorrin 5 => Precorrin 6X. Reaction R05219. No gene is listed for this step.
(7) Precorrin 6X => Precorrin 6Y. Precorrin 6Y + NADP+ <=> Precorrin 6X + NADPH + H+ (R05150, EC 1.3.1.54). Catalysed by precorrin-6A/cobalt-precorrin-6A reductase: KONIH1_23825.
(8) Precorrin 6Y => Precorrin 8X. Reaction R05149. No gene is listed for this step.
(9) Precorrin 8X <=> Hydrogenobyrinate (R05177, EC 5.4.99.61). Catalysed by precorrin-8X/cobalt-precorrin-8 methylmutase: cbiC.
(10) Hydrogenobyrinate => Hydrogenobyrinate a,c diamide. Hydrogenobyrinate + 2 L-Glutamine + 2 ATP + 2 H2O <=> Hydrogenobyrinate a,c diamide + 2 Orthophosphate + 2 L-Glutamate + 2 ADP (R05224, EC 6.3.5.9). Catalysed by cobyrinic acid a,c-diamide synthase: KONIH1_23870.
(11) Hydrogenobyrinate a,c diamide => Cob(II)yrinate a,c diamide. Hydrogenobyrinate a,c diamide + Cobalt ion + ATP + H2O <=> Cob(II)yrinate a,c diamide + Orthophosphate + ADP + H+ (R05227, EC 6.6.1.2). Catalysed by cobaltochelatase CobS: KONIH1_30845.

[Further reactions]
  Coproporphyrin III => Fe-coproporphyrin III. Fe-coproporphyrin III + 2 H+ <=> Coproporphyrin III + Fe2+ (R11329, EC 4.99.1.9). Catalysed by protoporphyrin/coproporphyrin ferrochelatase: KONIH1_06995.
  Cob(I)yrinate a,c diamide => Adenosyl cobyrinate a,c diamide. Cob(I)yrinate a,c diamide + ATP <=> Adenosyl cobyrinate a,c diamide + Triphosphate (R05220, EC 2.5.1.17). Catalysed by cob(I)alamin adenosyltransferase: KONIH1_05880; cob(I)alamin adenosyltransferase: KONIH1_08610, KONIH1_12175.
  Uroporphyrinogen I => Coproporphyrinogen I. Uroporphyrinogen I <=> Coproporphyrinogen I + 4 CO2 (R04972, EC 4.1.1.37). Catalysed by uroporphyrinogen decarboxylase: hemE.
  Fe2+ => Fe3+. Oxygen + 4 Fe2+ + 4 H+ <=> 4 Fe3+ + 2 H2O (R00078, EC 1.16.3.1). Catalysed by bacterioferritin: KONIH1_26915.
  Heme => Heme O. Heme + H2O + trans,trans-Farnesyl diphosphate <=> Heme O + Diphosphate (R07411, EC 2.5.1.141). Catalysed by heme o synthase: KONIH1_06650.
  Cob(I)alamin => Cobamide coenzyme. ATP + Cob(I)alamin <=> Triphosphate + Cobamide coenzyme (R01492, EC 2.5.1.154, 2.5.1.17). Catalysed by cob(I)alamin adenosyltransferase: KONIH1_05880; ethanolamine utilization cobalamin adenosyltransferase: KONIH1_21245; cob(I)alamin adenosyltransferase: KONIH1_08610, KONIH1_12175.
  L-Threonine => L-Threonine O-3-phosphate. L-Threonine + ATP <=> L-Threonine O-3-phosphate + ADP (R06531, EC 2.7.1.177). Catalysed by L-threonine kinase: KONIH1_23985.
  L-Threonine O-3-phosphate => D-1-Aminopropan-2-ol O-phosphate. L-Threonine O-3-phosphate <=> D-1-Aminopropan-2-ol O-phosphate + CO2 (R06530, EC 4.1.1.81). Catalysed by threonine-phosphate decarboxylase: KONIH1_23990.
  Cobinamide => Adenosyl cobinamide. ATP + Cobinamide <=> Triphosphate + Adenosyl cobinamide (R07268, EC 2.5.1.17). Catalysed by cob(I)alamin adenosyltransferase: KONIH1_05880; cob(I)alamin adenosyltransferase: KONIH1_08610, KONIH1_12175.

[Compounds on the reference map, across all species]
L-Glutamate; Heme; Glycine; L-Threonine; Cobamide coenzyme; 5-Aminolevulinate; Bilirubin; Biliverdin; Cytochrome c; Cob(II)alamin; Siroheme; Cob(I)alamin; Porphobilinogen; Aquacob(III)alamin; Hydroxymethylbilane; Uroporphyrinogen III; Protoporphyrinogen IX; Hemoglobin; Chlorophyllide; Protoporphyrin; Precorrin 2; Uroporphyrin III; 4,5-Dioxopentanoate; Cyanocobalamin; Protochlorophyllide; L-Glutamyl-tRNA(Glu); Transferrin[Fe(II)]2; Dimethylbenzimidazole; Transferrin[Fe(III)]2; (R)-1-Aminopropan-2-ol; Coproporphyrinogen III; Aminoimidazole ribotide; Magnesium protoporphyrin; (S)-4-Amino-5-oxopentanoate; D-1-Aminopropan-2-ol O-phosphate; Magnesium protoporphyrin monomethyl ester; N1-(5-Phospho-alpha-D-ribosyl)-5,6-dimethylbenzimidazole; Chlorophyll a; Chlorophyll b; Uroporphyrinogen I; Uroporphyrin I; Coproporphyrinogen I; Coproporphyrin I; Coproporphyrin III; Precorrin 3A; Cobyrinate; Cobinamide; alpha-Ribazole; Coenzyme F430; Sirohydrochlorin; Apoferritin; Apotransferrin; Oxyhemoglobin; Myoglobin; Cytochrome a; Catalase; Peroxidase; (3Z)-Phycocyanobilin; Bilirubin beta-diglucuronide; L-Urobilinogen; I-Urobilinogen; D-Urobilinogen; L-Urobilin; Urobilin; D-Urobilin; Pheophytin a; Bacteriopheophytin; (3Z)-Phycoerythrobilin; (3Z)-Phytochromobilin; Precorrin 6Y; Precorrin 6X; Hydrogenobyrinate; Precorrin 3B; Precorrin 4; Precorrin 8X; Precorrin 5; Hydrogenobyrinate a,c diamide; Cob(II)yrinate a,c diamide; Cob(I)yrinate a,c diamide; Adenosyl cobyrinate a,c diamide; Adenosyl cobyrinate hexaamide; Adenosyl cobinamide; Adenosyl cobinamide phosphate; Adenosine-GDP-cobinamide; Bacteriochlorophyll a; Bacteriochlorophyll b; Cobalt-sirohydrochlorin; Cobalt-precorrin 4; Cobalt-precorrin 6; Cobalt-dihydro-precorrin 6; Cobalt-precorrin 8; 15,16-Dihydrobiliverdin; 13(1)-Hydroxy-magnesium-protoporphyrin IX 13-monomethyl ester; 13(1)-Oxo-magnesium-protoporphyrin IX 13-monomethyl ester; Divinylprotochlorophyllide; Divinyl chlorophyllide a; Divinylchlorophyll a; Zn-Bacteriochlorophyll a; L-Threonine O-3-phosphate; Fe2+; Fe3+; Heme A; Heme O; Cobalt-precorrin 5A; Cobalt-precorrin 5B; Cobalt-precorrin 7; 7(1)-Hydroxychlorophyllide a; Chlorophyllide b; Cobalt-factor III; Pheophorbide a; Red chlorophyll catabolite; Pyropheophorbide a; Primary fluorescent chlorophyll catabolite; 7(1)-Hydroxychlorophyll a; 3-Vinylbacteriochlorophyllide a; 3-Hydroxyethylbacteriochlorophyllide a; 3-Hydroxyethylchlorophyllide a; Bacteriochlorophyllide a; Bacteriochlorophyllide b; 8-Ethyl-12-methyl-3-vinylbacteriochlorophyllide d; Bacteriochlorophyllide d; Bacteriochlorophyllide c; Bacteriochlorophyll d; Bacteriochlorophyll c; Ferritin; 5-Oxo-delta-bilirubin; Geranylgeranyl bacteriochlorophyllide a; Fe-coproporphyrin III; 8,12-Diethyl-3-vinylbacteriochlorophyllide d; 12-Ethyl-8-propyl-3-vinylbacteriochlorophyllide d; 12-Ethyl-8-isobutyl-3-vinylbacteriochlorophyllide d; 8-Ethyl-12-methylbacteriochlorophyllide d; 8,12-Diethylbacteriochlorophyllide d; 12-Ethyl-8-propylbacteriochlorophyllide d; 12-Ethyl-8-isobutylbacteriochlorophyllide d; Geranylgeranyl bacteriochlorophyllide b; Nickel-sirohydrochlorin; Nickel-sirohydrochlorin a,c-diamide; 15,17(3)-Seco-F430-17(3)-acid; Bacteriochlorophyllide e; Biliverdin-IX-delta; Biliverdin-IX-beta; 5-Hydroxybenzimidazole; 12,18-Didecarboxysiroheme; Dihydro-heme d1; Heme d1; 5-Methoxybenzimidazole; 5-Methoxy-6-methylbenzimidazole

This pathway is Porphyrin metabolism - Klebsiella oxytoca KONIH1.
KEGG pathway kok00860
Class: Metabolism > Metabolism of cofactors and vitamins

Porphyrins are a group of chemical compounds with the backbone ring structure consisting of four linked pyrrole units. Metal complexes of porphyrins, as well as those of corrinoids with the one-carbon shorter ring structure, play important biological roles. They include iron-containing heme, magnesium-containing chlorophyll, nickel-containing coenzyme F430 and cobalt-containing cobamide (such as vitamin B12 coenzyme) as shown in this map.

[Modules complete in this genome]
  Heme biosynthesis, plants and bacteria, glutamate => heme (M00121)
  Cobalamin biosynthesis, cobyrinate a,c-diamide => cobalamin (M00122)
  Siroheme biosynthesis, glutamyl-tRNA => siroheme (M00846)

[Related pathways]
  Purine metabolism; Alanine, aspartate and glutamate metabolism; Glycine, serine and threonine metabolism; Riboflavin metabolism
